Protein modification > protein folding
Elaeis guineensis, MapMan bin assignment (PLAZA 5.0)

Identifier: 18.13
Parent bin: Protein modification
Child terms with annotated genes: Protein modification > protein folding > protein folding catalyst (Cyclophilin) (5); Protein modification > protein folding > protein folding catalyst (FKBP) (20); Protein modification > protein folding > nascent polypeptide chaperone (TF) (1); Protein modification > protein folding > peptidyl-prolyl isomerase (Parvulin) (4)

Protein modification > protein folding > protein folding catalyst (Cyclophilin) (5):
- p5.00_sc00004_p0304
- p5.00_sc00008_p0228
- p5.00_sc00028_p0046
- p5.00_sc00061_p0083
- p5.00_sc00154_p0064

Protein modification > protein folding > protein folding catalyst (FKBP) (20):
p5.00_sc00019_p0017, p5.00_sc00057_p0092, p5.00_sc00082_p0046, p5.00_sc00100_p0020, p5.00_sc00228_p0020, p5.00_sc00060_p0086, p5.00_sc00014_p0236, p5.00_sc00228_p0019, p5.00_sc00084_p0097, p5.00_sc00010_p0169, p5.00_sc00001_p0704, p5.00_sc00049_p0065, p5.00_sc00010_p0115, p5.00_sc00236_p0021, p5.00_sc00027_p0069, p5.00_sc00049_p0159, p5.00_sc00003_p0009, p5.00_sc00246_p0024, p5.00_sc27858_p0001, p5.00_sc00023_p0114

Protein modification > protein folding > nascent polypeptide chaperone (TF) (1):
p5.00_sc00055_p0051

Protein modification > protein folding > peptidyl-prolyl isomerase (Parvulin) (4):
p5.00_sc00035_p0108 p5.00_sc00036_p0018 p5.00_sc00083_p0021 p5.00_sc00071_p0025
